# Ascorbate and aldarate metabolism - Paenibacillus polygoni
KEGG pathway ppog00053
Organism: Paenibacillus polygoni (Prokaryotes > Bacteria > Bacilli > Paenibacillus)
Derived from the reference map by orthology, which does not show that the pathway is active here.
Class: Metabolism > Carbohydrate metabolism

[Reactions]
- UDP-glucose => UDP-glucuronate. UDP-glucose + H2O + 2 NAD+ <=> UDP-glucuronate + 2 NADH + 2 H+ (R00286, EC 1.1.1.22). Catalysed by UDPglucose 6-dehydrogenase: QPK24_13595.
- beta-D-Glucuronoside => D-Glucuronate. H2O + beta-D-Glucuronoside <=> D-Glucuronate + Alcohol (R01478, EC 3.2.1.31). Catalysed by beta-glucuronidase: QPK24_12100.
- L-Ribulose 5-phosphate <=> D-Xylulose 5-phosphate (R05850, EC 5.1.3.4). Catalysed by L-ribulose-5-phosphate 4-epimerase: QPK24_13120.
- D-Glucuronolactone <=> D-Glucarate. D-Glucuronolactone + NAD+ + 2 H2O <=> D-Glucarate + NADH + H+ (R02957, EC 1.2.1.3). Catalysed by aldehyde dehydrogenase (NAD+): QPK24_13740, QPK24_22165.
- 2,5-Dioxopentanoate <=> 2-Oxoglutarate. 2,5-Dioxopentanoate + NADP+ + H2O <=> 2-Oxoglutarate + NADPH + H+ (R00264, EC 1.2.1.3). Catalysed by aldehyde dehydrogenase (NAD+): QPK24_13740, QPK24_22165.
- D-Galacturonate => D-Galactaro-1,5-lactone. D-Galacturonate + NAD+ <=> D-Galactaro-1,5-lactone + NADH + H+ (R10841, EC 1.1.1.203). Catalysed by uronate dehydrogenase: QPK24_01560.
